One subsystem of Gut microbiome atlas model msp_1272, a genome-scale metabolic model of unclassified Muribaculaceae (metagenomic species pangenome msp_1272): 8 reactions.
The model file names no subsystems; reactions are grouped by the subsystem or pathway that their identifiers have in BiGG, VMH, KEGG or MetaCyc, so a group may be only a fragment of its pathway.

1. GTP 7,8-8,9-dihydrolase, EC 3.5.4.16
   H2O + GTP -> Formamidopyrimidine nucleoside triphosphate  (cytosol)

2. Formamidopyrimidine nucleoside triphosphate 7,8-8,9-dihydrolase, EC 3.5.4.16
   H2O + Formamidopyrimidine nucleoside triphosphate <-> Formate + H+ + 2,5-Diaminopyrimidine nucleoside triphosphate  (cytosol)

3. GTP 7,8-8,9-dihydrolase, EC 3.5.4.16, 6.-.-.-
   2,5-Diaminopyrimidine nucleoside triphosphate <-> 2,5-Diamino-6-(5'-triphosphoryl-3',4'-trihydroxy-2'-oxopentyl)- amino-4-oxopyrimidine  (cytosol)

4. 2-Amino-4-hydroxy-6-(erythro-1,2,3-trihydroxypropyl), EC 3.5.4.16
   2,5-Diamino-6-(5'-triphosphoryl-3',4'-trihydroxy-2'-oxopentyl)- amino-4-oxopyrimidine -> H2O + 7,8-Dihydroneopterin 3'-triphosphate  (cytosol)

5. Tetrahydrofolate:L-glutamate gamma-ligase (ADP-forming), EC 6.3.2.17
   ATP + L-Glutamate + Tetrahydrofolate -> ADP + Phosphate + H+ + THF-L-glutamate  (cytosol)

6. 7,8-dihydropteroate:L-glutamate ligase (ADP-forming), EC 6.3.2.12, 6.3.2.17
   ATP + L-Glutamate + Dihydropteroate -> ADP + Phosphate + H+ + Dihydrofolate  (cytosol)

7. 2-Amino-4-hydroxy-6-(D-erythro-1,2,3-trihydroxypropyl)-7,8-, EC 4.1.2.25
   Dihydroneopterin <-> Glycolaldehyde + 6-hydroxymethyl dihydropterin  (cytosol)

8. ATP:2-amino-4-hydroxy-6-hydroxymethyl-7,8-dihydropteridine, EC 2.7.6.3
   ATP + 6-hydroxymethyl dihydropterin -> AMP + 2-Amino-4-hydroxy-6-hydroxymethyl-7-8-dihydropteridinediphosphate  (cytosol)

Subsystem: Folate biosynthesis